# Coenzyme metabolism > prenylquinone biosynthesis > ubiquinone biosynthesis > hexaprenyldihydroxybenzoate O-methyltransferase (COQ3)

Organism: Tarenaya hassleriana
Source: MapMan bin assignment (PLAZA 5.0)

Genes assigned to this bin (1):
- THA.LOC104800821

Identifier: 7.8.3.2
Parent bin: Coenzyme metabolism > prenylquinone biosynthesis > ubiquinone biosynthesis
